EMBL GEMs Treponema lecithinolyticum ATCC 700332: Glycine and Serine Metabolism
Organism: Treponema lecithinolyticum ATCC 700332
5 reactions and 6 genes.
The model file names no subsystems; reactions are grouped by the subsystem or pathway that their identifiers have in BiGG, VMH, KEGG or MetaCyc, so a group may be only a fragment of its pathway.

1. Phosphoglycerate dehydrogenase (PGCD), EC 1.1.1.95
   3-Phospho-D-glycerate + NAD+ => 3-Phosphohydroxypyruvate + H+ + NADH  (cytosol)
   Genes: HMPREF9193_RS00780

2. Phosphoserine transaminase (PSERT), EC 2.6.1.52
   3-Phosphohydroxypyruvate + L-Glutamate => 2-Oxoglutarate + O-Phospho-L-serine  (cytosol)
   Genes: serC

3. Phosphoserine phosphatase (L-serine) (PSP_L), EC 3.1.3.3
   H2O + O-Phospho-L-serine => Phosphate + L-Serine  (cytosol)
   Genes: HMPREF9193_RS01795

4. Glycine hydroxymethyltransferase, reversible (GHMT2r), EC 2.1.2.1
   L-Serine + 5,6,7,8-Tetrahydrofolate <=> Glycine + H2O + 5,10-Methylenetetrahydrofolate  (cytosol)
   Genes: WP_021687520.1

5. L-serine deaminase (SERD_L), EC 4.3.1.19
   L-Serine => Ammonium + Pyruvate  (cytosol)
   Genes: sdaAA and sdaAB

Genes: WP_021687520.1, HMPREF9193_RS00780, serC, HMPREF9193_RS01795, sdaAA, sdaAB